Bacillus amyloliquefaciens ZF57

Carbohydrate-active enzymes of this genome, by CAZy family (locus or protein name [GenBank protein]).
Taxonomy ID: 1390
Lineage: cellular organisms; Bacteria; Bacillati; Bacillota; Bacilli; Caryophanales; Bacillaceae; Bacillus; Bacillus subtilis group; group; Bacillus amyloliquefaciens
Glycoside Hydrolases (GH) in 41 proteins; GlycosylTransferases (GT) in 41 proteins; Polysaccharide Lyases (PL) in 3 proteins; Carbohydrate Esterases (CE) in 8 proteins; Auxiliary Activitys (AA) in 1 proteins; Carbohydrate-Binding Modules (CBM) in 19 proteins

GH1
  LOZ87_09985 (BglA) [UFK55402.1]
  LOZ87_18380 [UFK56940.1]
  LOZ87_18585 (AscB) [UFK56979.1]
  LOZ87_01765 [UFK57420.1]
  LOZ87_06245 (LacG) [UFK58210.1]
GH3
  LOZ87_01065 [UFK57295.1]
GH4
  LOZ87_04260 (GlvA) [UFK57867.1]
  LOZ87_13890 (MelA) [UFK56129.1]
  LOZ87_18305 (LicH) [UFK56926.1]
GH5+CBM3
  LOZ87_09355 [UFK58802.1]
GH11
  LOZ87_17345 (XynA) [UFK56748.1]
GH13
  LOZ87_01520 [UFK57374.1]
  LOZ87_04075 (TreC) [UFK57831.1]
  LOZ87_14470 [UFK56213.1]
GH13+CBM26
  LOZ87_01610 [UFK57391.1]
GH16
  LOZ87_18525 [UFK56968.1]
GH18
  LOZ87_07075 [UFK58366.1]
GH23
  LOZ87_09735 [UFK55356.1]
  LOZ87_02685 [UFK57584.1]
  LOZ87_05960 [UFK58161.1]
GH26
  LOZ87_18395 [UFK56943.1]
GH30
  LOZ87_09980 [UFK55401.1]
  LOZ87_09375 [UFK58806.1]
GH32
  LOZ87_18075 [UFK56886.1]
  LOZ87_19200 [UFK57092.1]
  LOZ87_16345 [UFK56561.1]
GH43
  LOZ87_18605 [UFK56983.1]
  LOZ87_13230 [UFK56005.1]
GH43+CBM6
  LOZ87_09380 [UFK58807.1]
GH43+CBM91
  LOZ87_08975 (XynB) [UFK58732.1]
GH46
  LOZ87_15315 (CsN) [UFK56370.1]
GH51
  LOZ87_13185 [UFK55997.1]
  LOZ87_13080 [UFK55977.1]
GH53
  LOZ87_06215 [UFK58205.1]
GH68
  LOZ87_19195 [UFK57091.1]
GH73
  LOZ87_14385 [UFK56199.1]
  LOZ87_16910 [UFK56666.1]
GH126
  LOZ87_02235 [UFK57505.1]
GH171
  LOZ87_01060 [UFK57294.1]
GT1
  LOZ87_09890 [UFK55386.1]
  LOZ87_03145 [UFK57669.1]
  LOZ87_06310 [UFK58891.1]
GT2
  LOZ87_10105 [UFK55424.1]
  LOZ87_16245 [UFK56543.1]
  LOZ87_16935 [UFK56671.1]
  LOZ87_16230 [UFK56540.1]
  LOZ87_02250 [UFK57508.1]
  LOZ87_18045 [UFK56881.1]
  LOZ87_16220 [UFK56538.1]
  LOZ87_03855 [UFK57791.1]
  LOZ87_18015 [UFK56875.1]
  LOZ87_16805 [UFK56645.1]
  LOZ87_16890 [UFK56662.1]
  LOZ87_04440 [UFK57900.1]
  LOZ87_03890 [UFK57798.1]
  LOZ87_06775 [UFK58309.1]
  LOZ87_06645 [UFK58285.1]
GT4
  LOZ87_10540 (BshA) [UFK55505.1]
  LOZ87_16250 [UFK56544.1]
  LOZ87_16800 [UFK56644.1]
  LOZ87_16825 [UFK56649.1]
  LOZ87_19125 [UFK57077.1]
  LOZ87_19140 [UFK57080.1]
  LOZ87_16240 [UFK56542.1]
GT8
  LOZ87_18260 [UFK56918.1]
GT26
  LOZ87_16900 [UFK56664.1]
GT28
  LOZ87_10240 [UFK55449.1]
  LOZ87_07825 (MurG) [UFK58508.1]
GT51
  LOZ87_10470 [UFK55491.1]
  LOZ87_14590 [UFK56236.1]
  LOZ87_17775 [UFK56831.1]
  LOZ87_05310 [UFK58044.1]
GT119
  LOZ87_18110 [UFK56893.1]
  LOZ87_07820 (SpovE) [UFK58507.1]
  LOZ87_17295 (FtsW) [UFK56740.1]
  LOZ87_07635 [UFK58471.1]
GT122
  LOZ87_16235 [UFK56541.1]
GTnc
  LOZ87_03860 [UFK57792.1]
  LOZ87_03850 [UFK57790.1]
  LOZ87_17985 [UFK56870.1]
PL1
  LOZ87_18570 [UFK56976.1]
  LOZ87_03940 [UFK57807.1]
PL9
  LOZ87_16650 [UFK56615.1]
CE4
  LOZ87_00945 (PdaB) [UFK57285.1]
  LOZ87_04180 (PdaA) [UFK57852.1]
  LOZ87_12265 [UFK55827.1]
  LOZ87_05070 [UFK57999.1]
  LOZ87_08560 [UFK58652.1]
CE7
  LOZ87_01680 (CaH) [UFK57405.1]
CE9
  LOZ87_16535 (NagA) [UFK56596.1]
CE14
  LOZ87_10545 (Bshb1) [UFK55506.1]
AA10
  LOZ87_09070 [UFK58749.1]
CBM50
  LOZ87_10815 [UFK55560.1]
  LOZ87_12880 [UFK55942.1]
  LOZ87_12740 (SafA) [UFK55914.1]
  LOZ87_06600 [UFK58276.1]
  LOZ87_06400 [UFK58239.1]
  LOZ87_07205 [UFK58899.1]
  LOZ87_07070 [UFK58365.1]
  LOZ87_07065 (YkvP) [UFK58364.1]
  LOZ87_06535 [UFK58264.1]
CBM50+CBM50
  LOZ87_09765 [UFK55362.1]
  LOZ87_04965 [UFK57978.1]
CBM50+CBM50+CBM50+CBM50
  LOZ87_09885 [UFK55385.1]
CBM50+CBM50+CBM50+CBM50+CBM50
  LOZ87_04940 [UFK57974.1]
CBM50+CBM50+GH18
  LOZ87_06825 [UFK58319.1]
  LOZ87_00115 [UFK58835.1]